# Protein modification > phosphorylation > protein dual-specifity phosphatase families

Organism: Dioscorea dumetorum
Source: MapMan bin assignment (PLAZA 5.0)

Protein modification > phosphorylation > protein dual-specifity phosphatase families > MAP-kinase phosphatase (9):
DDU088G0042, DDU240G0007, DDU241G0011, DDU256G0269, DDU256G0345, DDU272G0041, DDU482G0107, DDU651G0010, DDU888G0008

Identifier: 18.4.27
Parent bin: Protein modification > phosphorylation
Child terms with annotated genes: Protein modification > phosphorylation > protein dual-specifity phosphatase families > MAP-kinase phosphatase (9)
